Organism: Musa acuminata
Source: MapMan bin assignment (PLAZA 5.0)

Protein kinase component (1):
Ma06_g21240

Kinase component (6):
Ma05_g18780, Ma10_g18920, Ma02_g16640, Ma10_g25780, Ma07_g18210, Ma07_g11400

Dynamically associated protein kinase (7):
Ma10_g05570, Ma08_g01990, Ma10_g22630, Ma08_g34650, Ma08_g21630, Ma06_g16770, Ma11_g22680

MapMan bin: External stimuli response > pathogen > pattern-triggered immunity (PTI) network > bacterial elicitor response > FLS2-BAK1 flagellin receptor complex
Identifier: 26.9.1.1.1
Parent bin: External stimuli response > pathogen > pattern-triggered immunity (PTI) network > bacterial elicitor response
Child terms with annotated genes: External stimuli response > pathogen > pattern-triggered immunity (PTI) network > bacterial elicitor response > FLS2-BAK1 flagellin receptor complex > flagellin receptor protein kinase component (FLS2) (1); External stimuli response > pathogen > pattern-triggered immunity (PTI) network > bacterial elicitor response > FLS2-BAK1 flagellin receptor complex > co-receptor kinase component (BAK1) (6); External stimuli response > pathogen > pattern-triggered immunity (PTI) network > bacterial elicitor response > FLS2-BAK1 flagellin receptor complex > dynamically associated protein kinase (BIK1) (7)
